Organism: Haemophilus influenzae 477, genome GCF_000931575.1 (Gammaproteobacteria); 2 of 11 orthologous groups of one pathway present.

- Gdh, Glucose 1-dehydrogenase (COG1063; EC 1.1.1.47): NTHI477_RS05345 (WP_005667996.1, 342 aa)
- GntF, Gluconate kinase (COG1070; EC 2.7.1.12): NTHI477_RS03060 (WP_032826718.1, 493 aa), NTHI477_RS04930 (WP_006995377.1, 470 aa)
Not found in this genome: Gld (COG2303), Gnl (COG3386), GntK (COG3265), Gad (COG4948), CutA (COG1529), CutB (COG1319), CutC (COG2080), GckA (COG2379), GarK (COG1929)

Pathway or system: Non-phosphorylated Entner-Doudoroff pathway.
